Pathway: Fructose and mannose metabolism - Caballeronia insecticola
KEGG pathway buo00051
Organism: Caballeronia insecticola (Prokaryotes > Bacteria > Betaproteobacteria > Caballeronia)
Projected from a reference pathway through KEGG orthologs, so not all of it need apply to this organism.
Class: Metabolism > Carbohydrate metabolism

[GDP-Man biosynthesis, Fru-6P => GDP-Man (module M01000, complete in this genome)]
Step 1: D-Fructose 6-phosphate <=> D-Mannose 6-phosphate. D-Mannose 6-phosphate <=> D-Fructose 6-phosphate (R00772, EC 5.3.1.8). Catalysed by mannose-1-phosphate guanylyltransferase / mannose-6-phosphate isomerase: BRPE64_ACDS21690, BRPE64_DCDS10870.
Step 2: D-Mannose 6-phosphate <=> D-Mannose 1-phosphate (R01818, EC 5.4.2.8). Catalysed by phosphomannomutase / phosphoglucomutase: BRPE64_ACDS21390.
Step 3: D-Mannose 1-phosphate => GDP-mannose. GTP + D-Mannose 1-phosphate <=> Diphosphate + GDP-mannose (R00885, EC 2.7.7.13). Catalysed by mannose-1-phosphate guanylyltransferase / mannose-6-phosphate isomerase: BRPE64_ACDS21690, BRPE64_DCDS10870.

[GDP-6-deoxy-Tal biosynthesis, GDP-Man => GDP-6-deoxy-Tal (module M01019, complete in this genome)]
Step 1: GDP-mannose => GDP-4-dehydro-6-deoxy-D-mannose. GDP-mannose <=> GDP-4-dehydro-6-deoxy-D-mannose + H2O (R00888, EC 4.2.1.47). Catalysed by GDPmannose 4,6-dehydratase: BRPE64_ACDS21650, BRPE64_DCDS10740.
Step 2: GDP-4-dehydro-6-deoxy-D-mannose => GDP-6-deoxy-D-talose. GDP-6-deoxy-D-talose + NAD+ <=> GDP-4-dehydro-6-deoxy-D-mannose + NADH + H+ (R03396, EC 1.1.1.135). Catalysed by GDP-6-deoxy-D-talose 4-dehydrogenase: BRPE64_DCDS10750. Alternatively: GDP-6-deoxy-D-talose + NADP+ <=> GDP-4-dehydro-6-deoxy-D-mannose + NADPH + H+ (R03398, EC 1.1.1.135). Catalysed by GDP-6-deoxy-D-talose 4-dehydrogenase: BRPE64_DCDS10750.

[Further reactions]
* GDP-4-dehydro-6-deoxy-D-mannose => GDP-L-fucose. GDP-L-fucose + NADP+ <=> GDP-4-dehydro-6-deoxy-D-mannose + NADPH + H+ (R05692, EC 1.1.1.271). Catalysed by GDP-L-fucose synthase: BRPE64_ACDS21640.
* D-Fructose => D-Fructose 6-phosphate. ATP + D-Fructose <=> ADP + D-Fructose 6-phosphate (R00760, EC 2.7.1.4). Catalysed by fructokinase: BRPE64_ACDS00700.
* D-Fructose 1,6-bisphosphate => D-Fructose 6-phosphate. D-Fructose 1,6-bisphosphate + H2O <=> D-Fructose 6-phosphate + Orthophosphate (R00762, EC 3.1.3.11). Catalysed by fructose-1,6-bisphosphatase I / sedoheptulose-1,7-bisphosphatase: BRPE64_BCDS01430; fructose-1,6-bisphosphatase I: BRPE64_ACDS07650.
* D-Fructose 1,6-bisphosphate <=> D-Glyceraldehyde 3-phosphate. D-Fructose 1,6-bisphosphate <=> Glycerone phosphate + D-Glyceraldehyde 3-phosphate (R01068, EC 4.1.2.13). Catalysed by fructose-bisphosphate aldolase, class I: BRPE64_DCDS10610; fructose-bisphosphate aldolase, class II: BRPE64_ACDS04930, BRPE64_BCDS01460.
* D-Glyceraldehyde 3-phosphate <=> Glycerone phosphate (R01015, EC 5.3.1.1). Catalysed by triosephosphate isomerase (TIM): tpiA (BRPE64_ACDS17540).
* D-Fructose 1-phosphate <=> Glycerone phosphate + D-Glyceraldehyde (R02568, EC 4.1.2.13). Catalysed by fructose-bisphosphate aldolase, class I: BRPE64_DCDS10610; fructose-bisphosphate aldolase, class II: BRPE64_ACDS04930, BRPE64_BCDS01460.
* D-Mannose => D-Mannose 6-phosphate. Protein N(pi)-phospho-L-histidine + D-Mannose <=> Protein histidine + D-Mannose 6-phosphate (R02630, EC 2.7.1.191). Catalysed by mannose PTS system EIIA component: BRPE64_ACDS01910.
* L-Rhamnofuranose => L-Rhamnono-1,4-lactone. L-Rhamnofuranose + NAD+ <=> L-Rhamnono-1,4-lactone + NADH + H+ (R03942, EC 1.1.1.173). Catalysed by L-rhamnose 1-dehydrogenase: BRPE64_BCDS05710.
* L-Rhamnonate => 2-Dehydro-3-deoxy-L-rhamnonate. L-Rhamnonate <=> 2-Dehydro-3-deoxy-L-rhamnonate + H2O (R03774, EC 4.2.1.90). Catalysed by L-rhamnonate dehydratase: BRPE64_BCDS05700.
* 2-Dehydro-3-deoxy-L-rhamnonate => 2,4-Diketo-3-deoxy-L-fuconate. 2-Dehydro-3-deoxy-L-rhamnonate + NAD+ <=> 2,4-Diketo-3-deoxy-L-fuconate + NADH + H+ (R11339, EC 1.1.1.401). Catalysed by 2-dehydro-3-deoxy-L-rhamnonate dehydrogenase (NAD+): BRPE64_BCDS05680, BRPE64_BCDS08830, BRPE64_CCDS02950.
* 2,4-Diketo-3-deoxy-L-fuconate => (S)-Lactate. 2,4-Diketo-3-deoxy-L-fuconate + H2O <=> (S)-Lactate + Pyruvate (R10691, EC 3.7.1.26). Catalysed by 2,4-didehydro-3-deoxy-L-rhamnonate hydrolase: BRPE64_BCDS08840, BRPE64_BCDS14110, BRPE64_CCDS02960.
* D-Sorbitol <=> D-Fructose. D-Sorbitol + NAD+ <=> D-Fructose + NADH + H+ (R00875, EC 1.1.1.-). Catalysed by galactitol 2-dehydrogenase / sorbitol dehydrogenase: BRPE64_ACDS05300.
* L-Fuculose 1-phosphate => (S)-Lactaldehyde + Glycerone phosphate. L-Fuculose 1-phosphate <=> Glycerone phosphate + (S)-Lactaldehyde (R02262, EC 4.1.2.17). Catalysed by L-fuculose-phosphate aldolase: BRPE64_DCDS01780, BRPE64_ECDS02800.
* L-Fucose => L-Fucono-1,5-lactone. L-Fucose + NAD+ <=> L-Fucono-1,5-lactone + NADH + H+ (R08926, EC 1.1.1.122). Catalysed by D-threo-aldose 1-dehydrogenase: BRPE64_BCDS14140.
* L-Fucono-1,5-lactone => L-Fuconate. L-Fucono-1,5-lactone + H2O <=> L-Fuconate (R10689, EC 3.1.1.120). Catalysed by L-fucono-1,5-lactonase: BRPE64_BCDS14130.
* L-Fuconate => 2-Dehydro-3-deoxy-L-fuconate. L-Fuconate <=> 2-Dehydro-3-deoxy-L-fuconate + H2O (R03688, EC 4.2.1.68). Catalysed by L-fuconate dehydratase: BRPE64_BCDS09850.
* 2-Dehydro-3-deoxy-L-fuconate => 2,4-Diketo-3-deoxy-L-fuconate. 2-Dehydro-3-deoxy-L-fuconate + NAD+ <=> 2,4-Diketo-3-deoxy-L-fuconate + NADH + H+ (R10690, EC 1.1.1.434). Catalysed by 2-dehydro-3-deoxy-L-fuconate 4-dehydrogenase: ucpA (BRPE64_BCDS14120).
* alpha-L-Fucopyranose <=> beta-L-Fucopyranose (R10764, EC 5.1.3.29). Catalysed by L-fucose mutarotase: BRPE64_BCDS08760, BRPE64_DCDS05670.
* L-Rhamnose => L-Rhamnono-1,4-lactone. L-Rhamnose + NADP+ <=> L-Rhamnono-1,4-lactone + NADPH + H+ (R10788, EC 1.1.1.377, 1.1.1.378). Catalysed by L-rhamnose 1-dehydrogenase: BRPE64_BCDS05710.
* L-Rhamnose => L-Rhamnono-1,4-lactone. L-Rhamnose + NAD+ <=> L-Rhamnono-1,4-lactone + NADH + H+ (R10995, EC 1.1.1.378). Catalysed by L-rhamnose 1-dehydrogenase: BRPE64_BCDS05710.
* Mannitol <=> D-Fructose. Mannitol + NAD+ <=> D-Fructose + NADH + H+ (R00868, EC 1.1.1.11). Catalysed by D-arabinitol 4-dehydrogenase: BRPE64_ACDS05390.

[Other genes on the map]
* BRPE64_ACDS00710: N-acylglucosamine 2-epimerase [K29027; EC 5.3.1.7]
* BRPE64_ACDS05210: N-acylglucosamine 2-epimerase [K29027; EC 5.3.1.7]

[Modules complete in this genome]
* GDP-L-Fuc biosynthesis, GDP-Man => GDP-L-Fuc (M01016)
* GDP-Man biosynthesis, Fru-6P => GDP-Man (M01000)
* GDP-6-deoxy-Tal biosynthesis, GDP-Man => GDP-6-deoxy-Tal (M01019)
